Organism: Cardamine hirsuta
Source: MapMan bin assignment (PLAZA 5.0)

Genes assigned to this bin (1):
- CARHR289060

MapMan bin: RNA processing > pre-mRNA splicing > U2-type-intron-specific major spliceosome > U2 small nuclear ribonucleoprotein particle (snRNP) > splicing factor 3B complex > component SF3B3
Identifier: 16.2.1.2.4.3
Parent bin: RNA processing > pre-mRNA splicing > U2-type-intron-specific major spliceosome > U2 small nuclear ribonucleoprotein particle (snRNP) > splicing factor 3B complex
